LPS core biosynthesis in Runella slithyformis DSM 19594

Class: Bacterial outer membrane biogenesis. Proteins placed by automatic annotation (unreviewed entries).

Member: lipid IVA 3-deoxy-D-manno-octulosonic acid transferase (EC 2.4.99.12). Genes: Runsl_2893 (A0A7U3ZLB4)
  lipid IVA (E. coli) + CMP-3-deoxy-beta-D-manno-octulosonate = alpha-Kdo-(2->6)-lipid IVA (E. coli) + CMP + H(+) [RHEA:28066]
